# Protein modification > phosphorylation > protein kinase (BUD32)

Organism: Capsicum annuum
Source: MapMan bin assignment (PLAZA 5.0)

Genes assigned to this bin (2):
- CAN.G1549.14
- CAN.G1549.26

Identifier: 18.4.9
Parent bin: Protein modification > phosphorylation
